Regulon: Aco023605 targets (part 1 of 2)
Species: Ananas comosus
Database: PlantRegMap
Method: promoter scan with the factor's binding motif, no further support

Genes with the motif in their promoter (4625):
Aco000003, Aco000006, Aco000009, Aco000020, Aco000026, Aco000030, Aco000035, Aco000046, Aco000047, Aco000052, Aco000056, Aco000060, Aco000062, Aco000064, Aco000065, Aco000066, Aco000069, Aco000074, Aco000077, Aco000079, Aco000083, Aco000089, Aco000091, Aco000095, Aco000100,
Aco000106, Aco000109, Aco000120, Aco000123, Aco000127, Aco000132, Aco000136, Aco000139, Aco000141, Aco000149, Aco000154, Aco000158, Aco000167, Aco000168, Aco000174, Aco000175, Aco000181, Aco000182, Aco000184, Aco000190, Aco000194, Aco000197, Aco000199, Aco000206, Aco000213,
Aco000217, Aco000218, Aco000220, Aco000221, Aco000227, Aco000229, Aco000230, Aco000232, Aco000235, Aco000237, Aco000243, Aco000249, Aco000256, Aco000259, Aco000264, Aco000269, Aco000280, Aco000286, Aco000288, Aco000297, Aco000299, Aco000311, Aco000312, Aco000321, Aco000322,
Aco000325, Aco000332, Aco000337, Aco000339, Aco000341, Aco000346, Aco000351, Aco000355, Aco000358, Aco000361, Aco000367, Aco000369, Aco000370, Aco000371, Aco000372, Aco000373, Aco000382, Aco000390, Aco000399, Aco000400, Aco000401, Aco000402, Aco000407, Aco000408, Aco000412,
Aco000418, Aco000423, Aco000426, Aco000427, Aco000430, Aco000434, Aco000437, Aco000449, Aco000452, Aco000457, Aco000460, Aco000474, Aco000477, Aco000491, Aco000492, Aco000502, Aco000504, Aco000506, Aco000507, Aco000508, Aco000509, Aco000518, Aco000519, Aco000521, Aco000533,
Aco000544, Aco000565, Aco000570, Aco000571, Aco000572, Aco000575, Aco000576, Aco000581, Aco000584, Aco000612, Aco000619, Aco000627, Aco000628, Aco000639, Aco000642, Aco000643, Aco000651, Aco000666, Aco000672, Aco000689, Aco000693, Aco000704, Aco000708, Aco000710, Aco000711,
Aco000735, Aco000739, Aco000746, Aco000750, Aco000765, Aco000769, Aco000775, Aco000781, Aco000793, Aco000802, Aco000814, Aco000816, Aco000818, Aco000827, Aco000829, Aco000833, Aco000836, Aco000840, Aco000849, Aco000852, Aco000862, Aco000867, Aco000869, Aco000883, Aco000896,
Aco000901, Aco000909, Aco000915, Aco000942, Aco000943, Aco000944, Aco000957, Aco000973, Aco000974, Aco000978, Aco000981, Aco000983, Aco000984, Aco000994, Aco000995, Aco000996, Aco001007, Aco001012, Aco001021, Aco001031, Aco001037, Aco001039, Aco001041, Aco001049, Aco001052,
Aco001055, Aco001064, Aco001075, Aco001076, Aco001080, Aco001095, Aco001111, Aco001114, Aco001115, Aco001117, Aco001127, Aco001153, Aco001154, Aco001155, Aco001161, Aco001172, Aco001180, Aco001185, Aco001193, Aco001196, Aco001197, Aco001228, Aco001229, Aco001230, Aco001236,
Aco001243, Aco001269, Aco001283, Aco001286, Aco001291, Aco001294, Aco001304, Aco001306, Aco001314, Aco001317, Aco001320, Aco001324, Aco001325, Aco001326, Aco001327, Aco001332, Aco001333, Aco001345, Aco001354, Aco001355, Aco001359, Aco001379, Aco001380, Aco001384, Aco001397,
Aco001398, Aco001399, Aco001404, Aco001405, Aco001409, Aco001411, Aco001412, Aco001414, Aco001415, Aco001417, Aco001424, Aco001426, Aco001437, Aco001443, Aco001452, Aco001459, Aco001460, Aco001463, Aco001473, Aco001478, Aco001479, Aco001488, Aco001495, Aco001497, Aco001515,
Aco001516, Aco001518, Aco001520, Aco001521, Aco001525, Aco001527, Aco001539, Aco001541, Aco001542, Aco001547, Aco001553, Aco001571, Aco001597, Aco001601, Aco001603, Aco001612, Aco001619, Aco001621, Aco001622, Aco001623, Aco001628, Aco001642, Aco001653, Aco001678, Aco001697,
Aco001699, Aco001707, Aco001708, Aco001712, Aco001729, Aco001741, Aco001756, Aco001760, Aco001773, Aco001780, Aco001793, Aco001799, Aco001815, Aco001819, Aco001820, Aco001821, Aco001830, Aco001838, Aco001840, Aco001841, Aco001844, Aco001846, Aco001850, Aco001853, Aco001854,
Aco001857, Aco001861, Aco001868, Aco001870, Aco001871, Aco001884, Aco001885, Aco001889, Aco001891, Aco001893, Aco001895, Aco001896, Aco001900, Aco001906, Aco001908, Aco001911, Aco001916, Aco001918, Aco001923, Aco001928, Aco001942, Aco001959, Aco001961, Aco001964, Aco001971,
Aco001972, Aco001975, Aco001978, Aco001980, Aco001983, Aco002011, Aco002015, Aco002028, Aco002040, Aco002042, Aco002050, Aco002054, Aco002071, Aco002078, Aco002080, Aco002099, Aco002100, Aco002107, Aco002111, Aco002113, Aco002120, Aco002121, Aco002122, Aco002139, Aco002143,
Aco002151, Aco002153, Aco002154, Aco002161, Aco002170, Aco002173, Aco002174, Aco002176, Aco002180, Aco002192, Aco002199, Aco002201, Aco002204, Aco002212, Aco002214, Aco002219, Aco002232, Aco002239, Aco002245, Aco002255, Aco002269, Aco002272, Aco002273, Aco002276, Aco002280,
Aco002289, Aco002300, Aco002301, Aco002306, Aco002309, Aco002314, Aco002325, Aco002329, Aco002332, Aco002334, Aco002339, Aco002344, Aco002355, Aco002356, Aco002370, Aco002371, Aco002380, Aco002391, Aco002393, Aco002394, Aco002397, Aco002398, Aco002402, Aco002404, Aco002405,
Aco002415, Aco002416, Aco002421, Aco002435, Aco002455, Aco002457, Aco002469, Aco002477, Aco002480, Aco002485, Aco002493, Aco002502, Aco002503, Aco002511, Aco002514, Aco002518, Aco002521, Aco002524, Aco002525, Aco002535, Aco002537, Aco002543, Aco002553, Aco002555, Aco002557,
Aco002559, Aco002566, Aco002568, Aco002569, Aco002610, Aco002614, Aco002623, Aco002625, Aco002627, Aco002651, Aco002653, Aco002658, Aco002671, Aco002680, Aco002682, Aco002684, Aco002687, Aco002688, Aco002710, Aco002711, Aco002712, Aco002727, Aco002734, Aco002735, Aco002741,
Aco002744, Aco002750, Aco002751, Aco002753, Aco002757, Aco002760, Aco002774, Aco002779, Aco002793, Aco002822, Aco002845, Aco002852, Aco002882, Aco002886, Aco002898, Aco002900, Aco002907, Aco002911, Aco002919, Aco002921, Aco002929, Aco002933, Aco002935, Aco002944, Aco002963,
Aco002965, Aco002980, Aco002982, Aco002985, Aco002987, Aco002994, Aco002998, Aco003006, Aco003016, Aco003019, Aco003020, Aco003033, Aco003046, Aco003071, Aco003081, Aco003084, Aco003087, Aco003090, Aco003104, Aco003106, Aco003116, Aco003121, Aco003126, Aco003142, Aco003145,
Aco003150, Aco003152, Aco003157, Aco003175, Aco003185, Aco003186, Aco003187, Aco003193, Aco003202, Aco003203, Aco003209, Aco003212, Aco003220, Aco003221, Aco003239, Aco003245, Aco003253, Aco003254, Aco003257, Aco003260, Aco003264, Aco003266, Aco003270, Aco003276, Aco003294,
Aco003296, Aco003300, Aco003311, Aco003315, Aco003322, Aco003327, Aco003328, Aco003340, Aco003341, Aco003349, Aco003353, Aco003360, Aco003368, Aco003383, Aco003393, Aco003397, Aco003400, Aco003421, Aco003422, Aco003434, Aco003436, Aco003439, Aco003447, Aco003468, Aco003473,
Aco003477, Aco003483, Aco003486, Aco003494, Aco003496, Aco003498, Aco003502, Aco003525, Aco003527, Aco003531, Aco003548, Aco003553, Aco003555, Aco003556, Aco003559, Aco003560, Aco003567, Aco003568, Aco003588, Aco003589, Aco003591, Aco003593, Aco003594, Aco003595, Aco003600,
Aco003607, Aco003611, Aco003614, Aco003621, Aco003624, Aco003628, Aco003629, Aco003630, Aco003631, Aco003641, Aco003653, Aco003654, Aco003656, Aco003665, Aco003667, Aco003672, Aco003677, Aco003682, Aco003683, Aco003684, Aco003686, Aco003688, Aco003691, Aco003697, Aco003700,
Aco003719, Aco003720, Aco003729, Aco003730, Aco003738, Aco003741, Aco003747, Aco003751, Aco003752, Aco003753, Aco003754, Aco003764, Aco003765, Aco003767, Aco003769, Aco003770, Aco003783, Aco003785, Aco003786, Aco003790, Aco003792, Aco003793, Aco003802, Aco003806, Aco003809,
Aco003811, Aco003813, Aco003833, Aco003836, Aco003840, Aco003842, Aco003855, Aco003862, Aco003870, Aco003883, Aco003886, Aco003888, Aco003892, Aco003902, Aco003903, Aco003908, Aco003919, Aco003922, Aco003927, Aco003932, Aco003934, Aco003941, Aco003947, Aco003949, Aco003950,
Aco003972, Aco003987, Aco003989, Aco003999, Aco004017, Aco004019, Aco004021, Aco004026, Aco004031, Aco004042, Aco004046, Aco004051, Aco004061, Aco004068, Aco004073, Aco004078, Aco004080, Aco004090, Aco004091, Aco004092, Aco004098, Aco004100, Aco004108, Aco004109, Aco004121,
Aco004122, Aco004155, Aco004164, Aco004185, Aco004196, Aco004197, Aco004213, Aco004214, Aco004218, Aco004223, Aco004232, Aco004233, Aco004246, Aco004250, Aco004261, Aco004263, Aco004269, Aco004273, Aco004274, Aco004283, Aco004301, Aco004302, Aco004310, Aco004316, Aco004334,
Aco004335, Aco004337, Aco004341, Aco004344, Aco004346, Aco004347, Aco004353, Aco004361, Aco004380, Aco004388, Aco004392, Aco004399, Aco004400, Aco004405, Aco004406, Aco004407, Aco004412, Aco004415, Aco004418, Aco004424, Aco004429, Aco004437, Aco004454, Aco004464, Aco004465,
Aco004468, Aco004475, Aco004476, Aco004485, Aco004490, Aco004491, Aco004503, Aco004505, Aco004529, Aco004534, Aco004541, Aco004544, Aco004548, Aco004554, Aco004556, Aco004560, Aco004570, Aco004571, Aco004573, Aco004588, Aco004592, Aco004597, Aco004600, Aco004601, Aco004606,
Aco004610, Aco004611, Aco004615, Aco004617, Aco004621, Aco004623, Aco004630, Aco004633, Aco004637, Aco004641, Aco004645, Aco004654, Aco004657, Aco004678, Aco004679, Aco004682, Aco004683, Aco004686, Aco004690, Aco004694, Aco004697, Aco004702, Aco004710, Aco004719, Aco004722,
Aco004759, Aco004760, Aco004766, Aco004770, Aco004777, Aco004781, Aco004782, Aco004796, Aco004797, Aco004800, Aco004801, Aco004806, Aco004809, Aco004810, Aco004811, Aco004817, Aco004824, Aco004831, Aco004841, Aco004852, Aco004860, Aco004869, Aco004877, Aco004878, Aco004880,
Aco004901, Aco004902, Aco004913, Aco004920, Aco004928, Aco004929, Aco004936, Aco004951, Aco004952, Aco004953, Aco004959, Aco004963, Aco004966, Aco004997, Aco005000, Aco005001, Aco005010, Aco005026, Aco005038, Aco005079, Aco005080, Aco005087, Aco005091, Aco005093, Aco005103,
Aco005111, Aco005116, Aco005118, Aco005135, Aco005139, Aco005144, Aco005150, Aco005155, Aco005156, Aco005161, Aco005172, Aco005174, Aco005198, Aco005201, Aco005204, Aco005211, Aco005217, Aco005223, Aco005225, Aco005229, Aco005230, Aco005232, Aco005233, Aco005234, Aco005237,
Aco005239, Aco005268, Aco005275, Aco005282, Aco005284, Aco005298, Aco005300, Aco005302, Aco005311, Aco005312, Aco005314, Aco005318, Aco005329, Aco005333, Aco005338, Aco005339, Aco005350, Aco005353, Aco005355, Aco005361, Aco005375, Aco005377, Aco005384, Aco005387, Aco005392,
Aco005394, Aco005399, Aco005403, Aco005414, Aco005415, Aco005417, Aco005418, Aco005423, Aco005452, Aco005453, Aco005458, Aco005465, Aco005466, Aco005474, Aco005478, Aco005480, Aco005481, Aco005483, Aco005487, Aco005495, Aco005498, Aco005499, Aco005501, Aco005507, Aco005510,
Aco005511, Aco005513, Aco005540, Aco005544, Aco005548, Aco005553, Aco005556, Aco005561, Aco005565, Aco005572, Aco005582, Aco005583, Aco005585, Aco005597, Aco005624, Aco005633, Aco005641, Aco005657, Aco005684, Aco005688, Aco005690, Aco005693, Aco005699, Aco005709, Aco005711,
Aco005723, Aco005734, Aco005748, Aco005749, Aco005775, Aco005777, Aco005799, Aco005803, Aco005807, Aco005814, Aco005839, Aco005841, Aco005844, Aco005847, Aco005854, Aco005865, Aco005868, Aco005870, Aco005874, Aco005880, Aco005884, Aco005885, Aco005888, Aco005897, Aco005910,
Aco005911, Aco005936, Aco005942, Aco005943, Aco005945, Aco005948, Aco005953, Aco005954, Aco005955, Aco005956, Aco005979, Aco005983, Aco005985, Aco005995, Aco006004, Aco006005, Aco006015, Aco006016, Aco006027, Aco006031, Aco006041, Aco006045, Aco006049, Aco006077, Aco006082,
Aco006086, Aco006087, Aco006089, Aco006097, Aco006102, Aco006107, Aco006117, Aco006119, Aco006120, Aco006123, Aco006143, Aco006148, Aco006164, Aco006168, Aco006171, Aco006175, Aco006176, Aco006182, Aco006189, Aco006192, Aco006197, Aco006211, Aco006218, Aco006228, Aco006232,
Aco006234, Aco006236, Aco006238, Aco006240, Aco006249, Aco006251, Aco006255, Aco006256, Aco006257, Aco006266, Aco006269, Aco006275, Aco006285, Aco006287, Aco006288, Aco006289, Aco006295, Aco006296, Aco006306, Aco006309, Aco006311, Aco006312, Aco006314, Aco006315, Aco006316,
Aco006323, Aco006329, Aco006330, Aco006341, Aco006351, Aco006352, Aco006363, Aco006364, Aco006366, Aco006371, Aco006374, Aco006395, Aco006396, Aco006399, Aco006404, Aco006413, Aco006426, Aco006427, Aco006428, Aco006438, Aco006439, Aco006445, Aco006446, Aco006447, Aco006449,
Aco006450, Aco006452, Aco006461, Aco006467, Aco006470, Aco006472, Aco006473, Aco006479, Aco006488, Aco006491, Aco006496, Aco006511, Aco006514, Aco006523, Aco006531, Aco006536, Aco006537, Aco006538, Aco006548, Aco006557, Aco006565, Aco006567, Aco006575, Aco006582, Aco006583,
Aco006602, Aco006628, Aco006633, Aco006635, Aco006639, Aco006642, Aco006664, Aco006668, Aco006686, Aco006687, Aco006690, Aco006693, Aco006697, Aco006704, Aco006706, Aco006709, Aco006714, Aco006716, Aco006729, Aco006734, Aco006746, Aco006747, Aco006749, Aco006760, Aco006764,
Aco006772, Aco006779, Aco006781, Aco006793, Aco006794, Aco006802, Aco006819, Aco006820, Aco006822, Aco006828, Aco006829, Aco006842, Aco006855, Aco006863, Aco006867, Aco006869, Aco006870, Aco006872, Aco006886, Aco006897, Aco006907, Aco006921, Aco006933, Aco006934, Aco006940,
Aco006948, Aco006950, Aco006958, Aco006959, Aco006965, Aco006984, Aco006988, Aco006997, Aco007004, Aco007006, Aco007010, Aco007016, Aco007017, Aco007030, Aco007042, Aco007047, Aco007049, Aco007051, Aco007054, Aco007060, Aco007064, Aco007065, Aco007066, Aco007074, Aco007083,
Aco007109, Aco007110, Aco007114, Aco007122, Aco007127, Aco007129, Aco007133, Aco007139, Aco007140, Aco007141, Aco007161, Aco007166, Aco007169, Aco007171, Aco007176, Aco007179, Aco007181, Aco007185, Aco007191, Aco007194, Aco007195, Aco007201, Aco007214, Aco007215, Aco007228,
Aco007229, Aco007243, Aco007254, Aco007255, Aco007258, Aco007262, Aco007266, Aco007277, Aco007278, Aco007279, Aco007285, Aco007294, Aco007295, Aco007305, Aco007308, Aco007313, Aco007319, Aco007322, Aco007326, Aco007333, Aco007337, Aco007348, Aco007353, Aco007363, Aco007370,
Aco007377, Aco007378, Aco007380, Aco007384, Aco007400, Aco007403, Aco007404, Aco007411, Aco007435, Aco007450, Aco007460, Aco007471, Aco007476, Aco007478, Aco007481, Aco007497, Aco007509, Aco007515, Aco007521, Aco007524, Aco007546, Aco007548, Aco007553, Aco007554, Aco007555,
Aco007557, Aco007558, Aco007559, Aco007564, Aco007566, Aco007567, Aco007580, Aco007581, Aco007586, Aco007591, Aco007595, Aco007603, Aco007614, Aco007625, Aco007626, Aco007628, Aco007629, Aco007636, Aco007637, Aco007639, Aco007644, Aco007654, Aco007669, Aco007673, Aco007674,
Aco007678, Aco007680, Aco007687, Aco007690, Aco007692, Aco007698, Aco007700, Aco007705, Aco007707, Aco007719, Aco007720, Aco007721, Aco007727, Aco007730, Aco007731, Aco007763, Aco007766, Aco007769, Aco007797, Aco007804, Aco007812, Aco007814, Aco007817, Aco007818, Aco007829,
Aco007831, Aco007833, Aco007834, Aco007835, Aco007847, Aco007850, Aco007856, Aco007862, Aco007876, Aco007878, Aco007885, Aco007888, Aco007892, Aco007896, Aco007908, Aco007911, Aco007923, Aco007924, Aco007932, Aco007937, Aco007942, Aco007943, Aco007948, Aco007950, Aco007956,
Aco007957, Aco007966, Aco007970, Aco007976, Aco007987, Aco008002, Aco008006, Aco008008, Aco008014, Aco008017, Aco008021, Aco008026, Aco008038, Aco008047, Aco008062, Aco008064, Aco008065, Aco008071, Aco008078, Aco008079, Aco008089, Aco008097, Aco008098, Aco008099, Aco008104,
Aco008116, Aco008127, Aco008136, Aco008143, Aco008150, Aco008152, Aco008159, Aco008179, Aco008183, Aco008184, Aco008185, Aco008186, Aco008187, Aco008193, Aco008201, Aco008209, Aco008211, Aco008218, Aco008219, Aco008225, Aco008236, Aco008239, Aco008243, Aco008244, Aco008245,
Aco008247, Aco008248, Aco008249, Aco008251, Aco008252, Aco008253, Aco008259, Aco008276, Aco008288, Aco008291, Aco008292, Aco008297, Aco008314, Aco008321, Aco008340, Aco008344, Aco008397, Aco008398, Aco008399, Aco008400, Aco008408, Aco008412, Aco008416, Aco008470, Aco008471,
Aco008479, Aco008492, Aco008500, Aco008506, Aco008514, Aco008519, Aco008522, Aco008528, Aco008532, Aco008535, Aco008537, Aco008552, Aco008556, Aco008565, Aco008568, Aco008569, Aco008572, Aco008577, Aco008586, Aco008589, Aco008592, Aco008606, Aco008607, Aco008627, Aco008628,
Aco008636, Aco008648, Aco008649, Aco008650, Aco008662, Aco008666, Aco008668, Aco008669, Aco008671, Aco008672, Aco008674, Aco008684, Aco008694, Aco008710, Aco008718, Aco008719, Aco008721, Aco008731, Aco008734, Aco008744, Aco008745, Aco008752, Aco008758, Aco008759, Aco008767,
Aco008770, Aco008772, Aco008773, Aco008775, Aco008778, Aco008796, Aco008801, Aco008829, Aco008830, Aco008831, Aco008832, Aco008840, Aco008842, Aco008850, Aco008878, Aco008887, Aco008890, Aco008898, Aco008902, Aco008903, Aco008914, Aco008921, Aco008931, Aco008935, Aco008972,
Aco008975, Aco008981, Aco008982, Aco008985, Aco008986, Aco008989, Aco008993, Aco008994, Aco009005, Aco009007, Aco009008, Aco009023, Aco009028, Aco009029, Aco009030, Aco009033, Aco009038, Aco009041, Aco009046, Aco009048, Aco009052, Aco009061, Aco009073, Aco009087, Aco009103,
Aco009104, Aco009132, Aco009136, Aco009137, Aco009138, Aco009141, Aco009150, Aco009153, Aco009160, Aco009161, Aco009175, Aco009183, Aco009190, Aco009203, Aco009210, Aco009211, Aco009214, Aco009217, Aco009224, Aco009226, Aco009227, Aco009230, Aco009233, Aco009236, Aco009244,
Aco009246, Aco009247, Aco009256, Aco009263, Aco009265, Aco009266, Aco009270, Aco009280, Aco009284, Aco009292, Aco009293, Aco009295, Aco009310, Aco009311, Aco009313, Aco009314, Aco009315, Aco009320, Aco009321, Aco009323, Aco009333, Aco009337, Aco009340, Aco009345, Aco009348,
Aco009349, Aco009350, Aco009351, Aco009367, Aco009368, Aco009371, Aco009381, Aco009384, Aco009387, Aco009396, Aco009404, Aco009405, Aco009411, Aco009412, Aco009413, Aco009417, Aco009423, Aco009439, Aco009441, Aco009452, Aco009458, Aco009460, Aco009464, Aco009472, Aco009487,
Aco009496, Aco009506, Aco009521, Aco009523, Aco009531, Aco009540, Aco009541, Aco009545, Aco009546, Aco009550, Aco009553, Aco009558, Aco009566, Aco009567, Aco009572, Aco009587, Aco009588, Aco009599, Aco009600, Aco009602, Aco009607, Aco009608, Aco009609, Aco009620, Aco009627,
Aco009631, Aco009648, Aco009664, Aco009668, Aco009684, Aco009690, Aco009692, Aco009710, Aco009714, Aco009723, Aco009725, Aco009726, Aco009727, Aco009728, Aco009730, Aco009733, Aco009739, Aco009746, Aco009754, Aco009762, Aco009772, Aco009773, Aco009782, Aco009799, Aco009806,
Aco009808, Aco009825, Aco009837, Aco009847, Aco009863, Aco009868, Aco009887, Aco009892, Aco009911, Aco009914, Aco009923, Aco009932, Aco009933, Aco009936, Aco009945, Aco009951, Aco009961, Aco009968, Aco009969, Aco009974, Aco009985, Aco009987, Aco009988, Aco009990, Aco009991,
Aco009996, Aco010001, Aco010029, Aco010032, Aco010051, Aco010058, Aco010095, Aco010099, Aco010106, Aco010109, Aco010115, Aco010124, Aco010141, Aco010154, Aco010156, Aco010157, Aco010164, Aco010169, Aco010170, Aco010174, Aco010178, Aco010183, Aco010184, Aco010187, Aco010188,
Aco010198, Aco010224, Aco010226, Aco010234, Aco010242, Aco010271, Aco010288, Aco010289, Aco010290, Aco010295, Aco010305, Aco010308, Aco010311, Aco010312, Aco010315, Aco010321, Aco010327, Aco010332, Aco010337, Aco010343, Aco010344, Aco010359, Aco010366, Aco010368, Aco010378,
Aco010386, Aco010387, Aco010388, Aco010389, Aco010397, Aco010400, Aco010407, Aco010417, Aco010424, Aco010431, Aco010432, Aco010438, Aco010442, Aco010455, Aco010456, Aco010487, Aco010490, Aco010495, Aco010497, Aco010499, Aco010500, Aco010503, Aco010506, Aco010515, Aco010526,
Aco010532, Aco010541, Aco010544, Aco010545, Aco010548, Aco010557, Aco010564, Aco010572, Aco010579, Aco010581, Aco010592, Aco010602, Aco010603, Aco010607, Aco010614, Aco010615, Aco010617, Aco010621, Aco010623, Aco010625, Aco010631, Aco010641, Aco010649, Aco010650, Aco010655,
Aco010660, Aco010664, Aco010678, Aco010697, Aco010701, Aco010706, Aco010712, Aco010723, Aco010726, Aco010733, Aco010739, Aco010745, Aco010746, Aco010749, Aco010750, Aco010752, Aco010753, Aco010760, Aco010762, Aco010775, Aco010777, Aco010778, Aco010796, Aco010798, Aco010799,
Aco010824, Aco010828, Aco010829, Aco010838, Aco010845, Aco010846, Aco010847, Aco010848, Aco010854, Aco010861, Aco010864, Aco010871, Aco010875, Aco010878, Aco010881, Aco010906, Aco010926, Aco010928, Aco010933, Aco010934, Aco010944, Aco010954, Aco010958, Aco010963, Aco010966,
Aco010967, Aco011004, Aco011012, Aco011018, Aco011023, Aco011031, Aco011032, Aco011042, Aco011043, Aco011047, Aco011049, Aco011052, Aco011053, Aco011066, Aco011067, Aco011069, Aco011070, Aco011089, Aco011091, Aco011093, Aco011099, Aco011113, Aco011114, Aco011130, Aco011139,
Aco011143, Aco011149, Aco011172, Aco011186, Aco011188, Aco011195, Aco011198, Aco011200, Aco011201, Aco011217, Aco011223, Aco011230, Aco011234, Aco011238, Aco011244, Aco011247, Aco011248, Aco011252, Aco011259, Aco011272, Aco011281, Aco011287, Aco011295, Aco011296, Aco011306,
Aco011307, Aco011312, Aco011314, Aco011317, Aco011324, Aco011351, Aco011360, Aco011361, Aco011362, Aco011363, Aco011374, Aco011375, Aco011387, Aco011395, Aco011397, Aco011398, Aco011400, Aco011402, Aco011406, Aco011412, Aco011413, Aco011416, Aco011430, Aco011435, Aco011443,
Aco011448, Aco011460, Aco011469, Aco011484, Aco011490, Aco011495, Aco011501, Aco011511, Aco011516, Aco011517, Aco011521, Aco011523, Aco011528, Aco011529, Aco011536, Aco011537, Aco011539, Aco011546, Aco011548, Aco011552, Aco011553, Aco011556, Aco011558, Aco011563, Aco011575,
Aco011580, Aco011593, Aco011606, Aco011607, Aco011609, Aco011611, Aco011624, Aco011628, Aco011645, Aco011658, Aco011661, Aco011662, Aco011667, Aco011686, Aco011694, Aco011705, Aco011719, Aco011729, Aco011730, Aco011735, Aco011738, Aco011746, Aco011752, Aco011754, Aco011759,
Aco011762, Aco011769, Aco011777, Aco011784, Aco011806, Aco011810, Aco011813, Aco011814, Aco011817, Aco011818, Aco011828, Aco011835, Aco011837, Aco011838, Aco011851, Aco011853, Aco011858, Aco011862, Aco011863, Aco011864, Aco011874, Aco011879, Aco011887, Aco011897, Aco011898,
Aco011899, Aco011900, Aco011905, Aco011908, Aco011913, Aco011918, Aco011920, Aco011926, Aco011933, Aco011939, Aco011959, Aco011962, Aco011963, Aco011972, Aco011985, Aco011990, Aco011998, Aco012009, Aco012011, Aco012021, Aco012023, Aco012034, Aco012040, Aco012050, Aco012053,
Aco012054, Aco012055, Aco012059, Aco012064, Aco012068, Aco012074, Aco012080, Aco012085, Aco012094, Aco012095, Aco012112, Aco012113, Aco012114, Aco012119, Aco012122, Aco012126, Aco012134, Aco012136, Aco012144, Aco012145, Aco012162, Aco012163, Aco012182, Aco012190, Aco012199,
Aco012208, Aco012224, Aco012240, Aco012241, Aco012243, Aco012247, Aco012250, Aco012251, Aco012252, Aco012256, Aco012259, Aco012262, Aco012266, Aco012268, Aco012274, Aco012303, Aco012314, Aco012315, Aco012320, Aco012324, Aco012328, Aco012337, Aco012340, Aco012341, Aco012355,
Aco012356, Aco012360, Aco012361, Aco012362, Aco012365, Aco012366, Aco012374, Aco012375, Aco012377, Aco012378, Aco012382, Aco012385, Aco012386, Aco012396, Aco012399, Aco012407, Aco012410, Aco012421, Aco012426, Aco012432, Aco012434, Aco012440, Aco012442, Aco012453, Aco012469,
Aco012470, Aco012480, Aco012486, Aco012492, Aco012494, Aco012498, Aco012515, Aco012535, Aco012541, Aco012542, Aco012567, Aco012574, Aco012594, Aco012596, Aco012615, Aco012619, Aco012627, Aco012633, Aco012637, Aco012639, Aco012650, Aco012652, Aco012655, Aco012683, Aco012691,
Aco012704, Aco012707, Aco012712, Aco012720, Aco012725, Aco012731, Aco012746, Aco012749, Aco012750, Aco012767, Aco012775, Aco012778, Aco012780, Aco012782, Aco012788, Aco012789, Aco012793, Aco012794, Aco012801, Aco012802, Aco012804, Aco012806, Aco012807, Aco012808, Aco012809,
Aco012822, Aco012823, Aco012835, Aco012838, Aco012839, Aco012841, Aco012852, Aco012853, Aco012856, Aco012860, Aco012869, Aco012888, Aco012892, Aco012901, Aco012913, Aco012915, Aco012920, Aco012925, Aco012926, Aco012927, Aco012937, Aco012938, Aco012940, Aco012943, Aco012949,
Aco012950, Aco012954, Aco012958, Aco012967, Aco012987, Aco012998, Aco012999, Aco013007, Aco013013, Aco013014, Aco013022, Aco013024, Aco013030, Aco013038, Aco013040, Aco013041, Aco013045, Aco013050, Aco013057, Aco013070, Aco013071, Aco013075, Aco013079, Aco013084, Aco013086,
Aco013087, Aco013089, Aco013090, Aco013097, Aco013101, Aco013110, Aco013119, Aco013126, Aco013129, Aco013132, Aco013137, Aco013143, Aco013145, Aco013149, Aco013157, Aco013163, Aco013164, Aco013167, Aco013171, Aco013172, Aco013176, Aco013180, Aco013182, Aco013185, Aco013186,
Aco013195, Aco013201, Aco013204, Aco013213, Aco013214, Aco013218, Aco013220, Aco013222, Aco013231, Aco013232, Aco013248, Aco013272, Aco013274, Aco013276, Aco013282, Aco013284, Aco013294, Aco013301, Aco013306, Aco013311, Aco013316, Aco013321, Aco013327, Aco013330, Aco013338,
Aco013341, Aco013344, Aco013349, Aco013351, Aco013360, Aco013368, Aco013369, Aco013371, Aco013374, Aco013379, Aco013383, Aco013391, Aco013393, Aco013397, Aco013412, Aco013416, Aco013418, Aco013421, Aco013422, Aco013436, Aco013442, Aco013443, Aco013453, Aco013455, Aco013464,
Aco013473, Aco013476, Aco013487, Aco013489, Aco013492, Aco013496, Aco013499, Aco013504, Aco013505, Aco013506, Aco013522, Aco013528, Aco013541, Aco013544, Aco013557, Aco013560, Aco013563, Aco013571, Aco013575, Aco013576, Aco013586, Aco013587, Aco013589, Aco013590, Aco013593,
Aco013594, Aco013595, Aco013599, Aco013607, Aco013609, Aco013626, Aco013627, Aco013629, Aco013637, Aco013645, Aco013667, Aco013668, Aco013670, Aco013681, Aco013690, Aco013694, Aco013700, Aco013703, Aco013706, Aco013710, Aco013719, Aco013722, Aco013723, Aco013725, Aco013726,
Aco013729, Aco013732, Aco013738, Aco013742, Aco013743, Aco013755, Aco013765, Aco013766, Aco013784, Aco013785, Aco013788, Aco013813, Aco013817, Aco013818, Aco013820, Aco013822, Aco013824, Aco013830, Aco013833, Aco013837, Aco013838, Aco013852, Aco013857, Aco013861, Aco013862,
Aco013863, Aco013868, Aco013873, Aco013874, Aco013879, Aco013880, Aco013885, Aco013886, Aco013889, Aco013895, Aco013904, Aco013909, Aco013913, Aco013943, Aco013947, Aco013951, Aco013952, Aco013953, Aco013970, Aco013982, Aco013990, Aco013995, Aco014001, Aco014003, Aco014018
